L-lysine biosynthesis via DAP pathway in Streptomyces hainanensis

Class: Amino-acid biosynthesis. Proteins placed by automatic annotation (unreviewed entries).

Sub-pathway: (S)-tetrahydrodipicolinate from L-aspartate
Step 1 of 4: aspartate kinase (EC 2.7.2.4). Genes: E1283_03935 (A0A4R4TLP4)
  L-aspartate + ATP = 4-phospho-L-aspartate + ADP [RHEA:23776]
Step 2 of 4: aspartate-semialdehyde dehydrogenase (EC 1.2.1.11). Genes: asd (E1283_12930, A0A4V2Y362)
  L-aspartate 4-semialdehyde + phosphate + NADP(+) = 4-phospho-L-aspartate + NADPH + H(+) [RHEA:24284]
Step 3 of 4: 4-hydroxy-tetrahydrodipicolinate synthase (EC 4.3.3.7). Genes: dapA (E1283_15680, A0A4R4TB58), dapA (E1283_14815, A0A4R4TBI9)
  L-aspartate 4-semialdehyde + pyruvate = (2S,4S)-4-hydroxy-2,3,4,5-tetrahydrodipicolinate + H2O + H(+) [RHEA:34171]
Step 4 of 4: 4-hydroxy-tetrahydrodipicolinate reductase (EC 1.17.1.8). Genes: dapB (E1283_15705, A0A4V2Y2Z2)
  (S)-2,3,4,5-tetrahydrodipicolinate + NAD(+) + H2O = (2S,4S)-4-hydroxy-2,3,4,5-tetrahydrodipicolinate + NADH + H(+) [RHEA:35323]
  (S)-2,3,4,5-tetrahydrodipicolinate + NADP(+) + H2O = (2S,4S)-4-hydroxy-2,3,4,5-tetrahydrodipicolinate + NADPH + H(+) [RHEA:35331]

Sub-pathway: LL-2,6-diaminopimelate from (S)-tetrahydrodipicolinate (succinylase route)
Step 1 of 3: 2,3,4,5-tetrahydropyridine-2,6-dicarboxylate N-succinyltransferase (EC 2.3.1.117). Genes: dapD (E1283_14805, A0A4R4TKZ2)
  (S)-2,3,4,5-tetrahydrodipicolinate + succinyl-CoA + H2O = (S)-2-succinylamino-6-oxoheptanedioate + CoA [RHEA:17325]

Sub-pathway: DL-2,6-diaminopimelate from LL-2,6-diaminopimelate
Step 1 of 1: diaminopimelate epimerase (EC 5.1.1.7). Genes: dapF (E1283_19900, A0A4R4T7K6)
  (2S,6S)-2,6-diaminopimelate = meso-2,6-diaminopimelate [RHEA:15393]

Sub-pathway: L-lysine from DL-2,6-diaminopimelate
Step 1 of 1: diaminopimelate decarboxylase (EC 4.1.1.20). Genes: lysA (E1283_27535, A0A4R4SZL8), lysA (E1283_05935, A0A4R4TRJ0)
  meso-2,6-diaminopimelate + H(+) = L-lysine + CO2 [RHEA:15101]
